A KEGG organism pathway
Organism: Vicia villosa (hairy vetch) (Eukaryotes > Plants > Eudicots > Pea family)
The steps and any description are KEGG's general ones. This genome's genes are matched to them by orthology.

[Genes]
  131662699: alpha-N-acetylglucosaminidase-like isoform X1 [K01205; EC 3.2.1.50]
  131610493: cathepsin B-like protease 2 [K01363; EC 3.4.22.1]
  131622663: cathepsin B-like protease 2 [K01363; EC 3.4.22.1]
  131629808: pro-cathepsin H [K01366; EC 3.4.22.16]
  131596422: vacuolar-processing enzyme [K01369; EC 3.4.22.34]
  131611032: vacuolar-processing enzyme alpha-isozyme-like [K01369; EC 3.4.22.34]
  131611494: vacuolar-processing enzyme-like [K01369; EC 3.4.22.34]
  131637648: legumain isoform X1 [K01369; EC 3.4.22.34]
  131660783: vacuolar-processing enzyme-like [K01369; EC 3.4.22.34]
  131596637: cysteine proteinase 15A [K01373; EC 3.4.22.41]
  131607085: probable cysteine protease RD19B [K01373; EC 3.4.22.41]
  131619525: cysteine proteinase 15A-like [K01373; EC 3.4.22.41]
  131619528: cysteine proteinase 15A-like [K01373; EC 3.4.22.41]
  131619535: cysteine proteinase 15A-like [K01373; EC 3.4.22.41]
  131619627: cysteine proteinase 15A-like [K01373; EC 3.4.22.41]
  131629995: probable cysteine protease RD19B [K01373; EC 3.4.22.41]
  131593449: N4-(beta-N-acetylglucosaminyl)-L-asparaginase [K01444; EC 3.5.1.26]
  131601048: V-type H+-transporting ATPase subunit A [K02145; EC 7.1.2.2]
  131609825: V-type H+-transporting ATPase subunit C [K02148]
  131601116: V-type H+-transporting ATPase subunit D [K02149]
  131652482: V-type proton ATPase subunit E-like [K02150]
  131603008: V-type H+-transporting ATPase subunit F [K02151]
  131626749: V-type proton ATPase subunit a1-like [K02154]
  131602120: V-type proton ATPase 16 kDa proteolipid subunit-like [K02155]
  131640643: V-type proton ATPase 16 kDa proteolipid subunit-like [K02155]
  131657535: V-type proton ATPase subunit c''2-like [K03661]
  131621029: clathrin heavy chain 1-like [K04646]
  131629104: clathrin heavy chain 1-like [K04646]
  131661961: clathrin heavy chain 1 [K04646]
  131652613: chloride channel protein CLC-d isoform X1 [K05016]
  131652626: serine/threonine-protein kinase mTOR [K07203; EC 2.7.11.1]
  131609450: regulatory associated protein of mTOR [K07204]
  131652276: ADP-ribosylation factor-like protein 8a [K07955]
  131644859: target of rapamycin complex subunit LST8-1 [K08266]
  131599653: vesicle-associated membrane protein 724 [K08515]
  131601540: vesicle-associated membrane protein 721 [K08515]
  131642392: vesicle-associated membrane protein 727 [K08515]
  131662077: uncharacterized protein LOC131662077 [K11137]
  131652306: AP-2 complex subunit mu-1 [K11826]
  131596672: AP-2 complex subunit sigma-1 [K11827]
  131653909: beta-galactosidase 17-like isoform X1 [K12309; EC 3.2.1.23]
  131654207: beta-galactosidase 17-like [K12309; EC 3.2.1.23]
  131594957: beta-hexosaminidase 2-like [K12373; EC 3.2.1.52]
  131629660: beta-hexosaminidase 1-like [K12373; EC 3.2.1.52]
  131629661: beta-hexosaminidase 1-like [K12373; EC 3.2.1.52]
  131639563: beta-hexosaminidase 2-like [K12373; EC 3.2.1.52]
  131640442: beta-hexosaminidase 1-like [K12373; EC 3.2.1.52]
  131645840: beta-hexosaminidase 1-like [K12373; EC 3.2.1.52]
  131649078: beta-hexosaminidase 1-like [K12373; EC 3.2.1.52]
  131626272: uncharacterized protein LOC131626272 [K12382]
  131615611: uncharacterized protein LOC131615611 [K12385]
  131660332: uncharacterized protein LOC131660332 [K12385]
  131611427: cystinosin homolog [K12386]
  131624363: cystinosin homolog [K12386]
  131650629: cystinosin homolog [K12386]
  131602257: AP-1 complex subunit beta-1 [K12392]
  131593189: AP-3 complex subunit delta [K12396]
  131620940: AP-3 complex subunit beta [K12397]
  131640163: AP-3 complex subunit sigma [K12399]
  131641555: AP-4 complex subunit epsilon-1 [K12400]
  131620665: AP-4 complex subunit mu-like isoform X1 [K12402]
  131660199: AP-4 complex subunit mu-like isoform X1 [K12402]
  131660218: AP-4 complex subunit mu-like isoform X1 [K12402]
  131603799: AP-4 complex subunit sigma-1 [K12403]
  131609051: amino acid transporter AVT3B-like [K14209]
  131610886: amino acid transporter ANT1 isoform X1 [K14209]
  131637990: amino acid transporter AVT3B-like [K14209]
  131651954: amino acid transporter AVT3C-like [K14209]
  131602961: purple acid phosphatase 8-like isoform X1 [K14379; EC 3.1.3.2]
  131601290: protein NRT1/ PTR FAMILY 8.1-like [K14638]
  131601294: protein NRT1/ PTR FAMILY 8.1-like [K14638]
  131601474: protein NRT1/ PTR FAMILY 7.3-like [K14638]
  131601490: protein NRT1/ PTR FAMILY 7.3-like isoform X1 [K14638]
  131602984: protein NRT1/ PTR FAMILY 8.3-like [K14638]
  131602985: protein NRT1/ PTR FAMILY 8.3-like [K14638]
  131602987: protein NRT1/ PTR FAMILY 8.3-like [K14638]
  131602989: protein NRT1/ PTR FAMILY 8.3-like [K14638]
  131602991: protein NRT1/ PTR FAMILY 8.3-like isoform X1 [K14638]
  131602992: protein NRT1/ PTR FAMILY 8.3-like isoform X1 [K14638]
  131602993: protein NRT1/ PTR FAMILY 8.3-like [K14638]
  131602995: protein NRT1/ PTR FAMILY 8.3-like [K14638]
  131607674: protein NRT1/ PTR FAMILY 8.3-like [K14638]
  131611911: protein NRT1/ PTR FAMILY 8.1-like [K14638]
  131630275: protein NRT1/ PTR FAMILY 8.1-like [K14638]
  131637696: protein NRT1/ PTR FAMILY 7.2-like [K14638]
  131654848: protein NRT1/ PTR FAMILY 8.1-like [K14638]
  131654862: protein NRT1/ PTR FAMILY 8.1-like isoform X1 [K14638]
  131654863: protein NRT1/ PTR FAMILY 8.1-like [K14638]
  131656415: protein NRT1/ PTR FAMILY 8.1-like [K14638]
  131657497: protein NRT1/ PTR FAMILY 8.1-like [K14638]
  131657500: protein NRT1/ PTR FAMILY 8.1-like [K14638]
  131657515: protein NRT1/ PTR FAMILY 8.1-like [K14638]
  131601653: equilibrative nucleotide transporter 1-like [K15014]
  131604002: equilibrative nucleotide transporter 8 [K15014]
  131606682: equilibrative nucleotide transporter 3-like [K15014]
  131606683: equilibrative nucleotide transporter 3-like [K15014]
  131610718: equilibrative nucleotide transporter 1-like [K15014]
  131610808: equilibrative nucleotide transporter 1-like [K15014]
  131611618: equilibrative nucleotide transporter 3-like [K15014]
  131611619: equilibrative nucleotide transporter 3-like [K15014]
  131611621: equilibrative nucleotide transporter 3-like [K15014]
  131613825: equilibrative nucleotide transporter 3-like [K15014]
  131622803: equilibrative nucleotide transporter 3-like [K15014]
  131622804: equilibrative nucleotide transporter 3-like [K15014]
  131630259: equilibrative nucleotide transporter 3-like [K15014]
  131631455: equilibrative nucleotide transporter 6-like [K15014]
  131631458: equilibrative nucleotide transporter 3-like [K15014]
  131632966: equilibrative nucleotide transporter 3-like [K15014]
  131632973: equilibrative nucleotide transporter 3-like [K15014]
  131640848: equilibrative nucleotide transporter 3-like [K15014]
  131640849: equilibrative nucleotide transporter 3-like [K15014]
  131643336: equilibrative nucleotide transporter 1-like isoform X1 [K15014]
  131643351: equilibrative nucleotide transporter 1-like [K15014]
  131648086: equilibrative nucleotide transporter 3-like [K15014]
  131593212: biogenesis of lysosome-related organelles complex 1 subunit 2-like [K16750]
  131638581: biogenesis of lysosome-related organelles complex 1 subunit 2-like [K16750]
  131616310: vacuolar protein sorting-associated protein 26A/B [K18466]
  131602194: uncharacterized protein LOC131602194 [K19022]
  131632028: AP-5 complex subunit mu [K19023]
  131602408: uncharacterized protein LOC131602408 [K19025]
  131602801: uncharacterized protein LOC131602801 isoform X1 [K19026]
  131624100: uncharacterized protein LOC131624100 isoform X1 [K19026]
  131660573: uncharacterized protein LOC131660573 isoform X1 [K19027]
  131596514: vacuolar protein sorting-associated protein 11 [K20179]
  131630738: protein VACUOLELESS1-like [K20180]
  131651887: vacuolar protein sorting-associated protein 18 [K20181]
  131635978: vacuolar protein sorting-associated protein 41 [K20184]
  131620815: biogenesis of lysosome-related organelles complex 1 subunit 1 [K20185]
  131595731: uncharacterized protein LOC131595731 isoform X1 [K20403]
  131603334: KxDL motif-containing protein 1 [K20818]
  131594550: metal transporter Nramp6.2-like [K21398]
  131598855: metal transporter Nramp7.2-like isoform X1 [K21398]
  131616561: metal transporter Nramp3.1-like [K21398]
  131639019: metal transporter Nramp3.2-like [K21398]
  131639027: metal transporter Nramp3.2-like [K21398]
  131652239: metal transporter Nramp3.1-like [K21398]
  131654025: metal transporter Nramp1-like [K21398]
  131660283: metal transporter Nramp7.2-like [K21398]
  131660837: metal transporter Nramp2-like [K21398]
  131661407: metal transporter Nramp7.2-like [K21398]
  131661408: metal transporter Nramp6.1-like [K21398]
  131616457: phosphoinositide phosphatase SAC2-like isoform X1 [K22913; EC 3.1.3.-]
  131630035: phosphoinositide phosphatase SAC3-like isoform X1 [K22913; EC 3.1.3.-]
  131630780: phosphatidylinositol-3-phosphatase SAC1 isoform X1 [K22913; EC 3.1.3.-]
  131655678: phosphoinositide phosphatase SAC2-like [K22913; EC 3.1.3.-]
  131630527: rabconnectin-3a [K24155]
  131603673: rabconnectin-3b [K24738]

The pathway described above: Lysosome - Vicia villosa (hairy vetch)
KEGG pathway vvo04142
Class: Cellular Processes > Transport and catabolism
